# Virion - Human immunodeficiency virus - Muntiacus reevesi (Reeves' muntjac)
KEGG pathway mree03260
Organism: Muntiacus reevesi (Reeves' muntjac) (Eukaryotes > Animals > Mammals > Artiodactyla)
Genes are placed on KEGG's reference pathway by orthology. The organism may not use every step.
Class: Genetic Information Processing > Information processing in viruses

## Genes
- CCR5 (136167848): C-C chemokine receptor type 5 [K04180]
- CXCR4 (136163412): C-X-C chemokine receptor type 4 [K04189]
- CD4 (136160095): T-cell surface glycoprotein CD4 [K06454]
- 136166581: C-type lectin domain family 4 member L/M [K06563]
